Organism: Glycine max
Source: MapMan bin assignment (PLAZA 5.0)

Genes assigned to this bin (2):
- LOC100794589 (probable phosphoribosylformylglycinamidine synthase, chloroplastic/mitochondrial)
- LOC100818572 (probable phosphoribosylformylglycinamidine synthase, chloroplastic/mitochondrial)

MapMan bin: Nucleotide metabolism > purines > ribonucleotide (RN) anabolism > formylglycinamidine RN synthase
Identifier: 6.1.1.4
Parent bin: Nucleotide metabolism > purines > ribonucleotide (RN) anabolism
